Organism: Alkalilimnicola ehrlichii MLHE-1. Proteins placed by automatic annotation (unreviewed entries).

Member: S-methyl-5'-thioinosine phosphorylase (EC 2.4.2.44). Genes: Mlg_1329 (Q0A909)
  S-methyl-5'-thioinosine + phosphate = 5-(methylsulfanyl)-alpha-D-ribose 1-phosphate + hypoxanthine [RHEA:30643]

Pathway: purine nucleoside salvage (purine metabolism) in Alkalilimnicola ehrlichii MLHE-1.
